MapMan bin: RNA processing > organelle machinery > pre-mRNA splicing > mitochondrial RNA splicing > group-II intron splicing > splicing factor (MISF26)
Species: Triticum aestivum
Database: MapMan bin assignment (PLAZA 5.0)
Identifier: 16.11.4.2.1.10
Parent bin: RNA processing > organelle machinery > pre-mRNA splicing > mitochondrial RNA splicing > group-II intron splicing

Genes assigned to this bin (3):
- LOC123068765 (pentatricopeptide repeat-containing protein At1g66345, mitochondrial)
- LOC123077273 (pentatricopeptide repeat-containing protein At1g66345, mitochondrial)
- LOC123060262 (pentatricopeptide repeat-containing protein At1g66345, mitochondrial)
